DTDP-L-rhamnose biosynthesis in Mycobacterium sherrisii

Class: Carbohydrate biosynthesis. Proteins placed by automatic annotation (unreviewed entries).

Member: dTDP-4-dehydrorhamnose 3,5-epimerase (EC 5.1.3.13). Genes: BHQ21_04710 (A0A1E3T4I8)
  dTDP-4-dehydro-6-deoxy-alpha-D-glucose = dTDP-4-dehydro-beta-L-rhamnose [RHEA:16969]
Other members. Genes: BHQ21_08140 (A0A1E3T023)
